Pathway: Fatty acid biosynthesis - Thalassotalea nanhaiensis
KEGG pathway tnn00061
Organism: Thalassotalea nanhaiensis (Prokaryotes > Bacteria > other Gammaproteobacteria > Thalassotalea)
Derived from the reference map by orthology, which does not show that the pathway is active here.
Only part of this genome's gene assignments is listed here.
Class: Metabolism > Lipid metabolism

[Fatty acid biosynthesis, elongation (module M00083, complete in this genome)]
1) Acetyl-[acyl-carrier protein] + Malonyl-[acyl-carrier protein] => Acetoacetyl-[acp]. Acetyl-[acyl-carrier protein] + Malonyl-[acyl-carrier protein] <=> Acetoacetyl-[acp] + CO2 + Acyl-carrier protein (R04355, EC 2.3.1.179, 2.3.1.41). Catalysed by 3-oxoacyl-[acyl-carrier-protein] synthase I: fabB (RI845_13115); 3-oxoacyl-[acyl-carrier-protein] synthase II: fabF (RI845_07780).
2) Acetoacetyl-[acp] <=> (3R)-3-Hydroxybutanoyl-[acyl-carrier protein]. Reaction R04533.
3) (3R)-3-Hydroxybutanoyl-[acyl-carrier protein] <=> But-2-enoyl-[acyl-carrier protein]. (3R)-3-Hydroxybutanoyl-[acyl-carrier protein] <=> But-2-enoyl-[acyl-carrier protein] + H2O (R04428, EC 4.2.1.59). Catalysed by 3-hydroxyacyl-[acyl-carrier protein] dehydratase / trans-2-decenoyl-[acyl-carrier protein] isomerase: fabA (RI845_09780); 3-hydroxyacyl-[acyl-carrier-protein] dehydratase: fabZ (RI845_11920).
4) But-2-enoyl-[acyl-carrier protein] <=> Butyryl-[acp]. Reaction R04429 or R04430.
5) Butyryl-[acp] + Malonyl-[acyl-carrier protein] => 3-Oxohexanoyl-[acp]. Butyryl-[acp] + Malonyl-[acyl-carrier protein] <=> 3-Oxohexanoyl-[acp] + CO2 + Acyl-carrier protein (R04952, EC 2.3.1.179, 2.3.1.41). Catalysed by 3-oxoacyl-[acyl-carrier-protein] synthase I: fabB; 3-oxoacyl-[acyl-carrier-protein] synthase II: fabF.
6) 3-Oxohexanoyl-[acp] <=> (3R)-3-Hydroxyhexanoyl-[acyl-carrier protein]. Reaction R04953.
7) (3R)-3-Hydroxyhexanoyl-[acyl-carrier protein] <=> trans-Hex-2-enoyl-[acp]. (3R)-3-Hydroxyhexanoyl-[acyl-carrier protein] <=> trans-Hex-2-enoyl-[acp] + H2O (R04954, EC 4.2.1.59). Catalysed by 3-hydroxyacyl-[acyl-carrier protein] dehydratase / trans-2-decenoyl-[acyl-carrier protein] isomerase: fabA; 3-hydroxyacyl-[acyl-carrier-protein] dehydratase: fabZ.
8) trans-Hex-2-enoyl-[acp] <=> Hexanoyl-[acp]. Reaction R04955 or R04956.
9) Hexanoyl-[acp] + Malonyl-[acyl-carrier protein] => 3-Oxooctanoyl-[acp]. Hexanoyl-[acp] + Malonyl-[acyl-carrier protein] <=> 3-Oxooctanoyl-[acp] + CO2 + Acyl-carrier protein (R04957, EC 2.3.1.179, 2.3.1.41). Catalysed by 3-oxoacyl-[acyl-carrier-protein] synthase I: fabB; 3-oxoacyl-[acyl-carrier-protein] synthase II: fabF.
10) 3-Oxooctanoyl-[acp] <=> (3R)-3-Hydroxyoctanoyl-[acyl-carrier protein]. Reaction R04536.
11) (3R)-3-Hydroxyoctanoyl-[acyl-carrier protein] <=> trans-Oct-2-enoyl-[acp]. (3R)-3-Hydroxyoctanoyl-[acyl-carrier protein] <=> trans-Oct-2-enoyl-[acp] + H2O (R04537, EC 4.2.1.59). Catalysed by 3-hydroxyacyl-[acyl-carrier protein] dehydratase / trans-2-decenoyl-[acyl-carrier protein] isomerase: fabA; 3-hydroxyacyl-[acyl-carrier-protein] dehydratase: fabZ.
12) trans-Oct-2-enoyl-[acp] <=> Octanoyl-[acp]. Reaction R04958 or R04959.
13) Octanoyl-[acp] + Malonyl-[acyl-carrier protein] => 3-Oxodecanoyl-[acp]. Octanoyl-[acp] + Malonyl-[acyl-carrier protein] <=> 3-Oxodecanoyl-[acp] + CO2 + Acyl-carrier protein (R04960, EC 2.3.1.179, 2.3.1.41). Catalysed by 3-oxoacyl-[acyl-carrier-protein] synthase I: fabB; 3-oxoacyl-[acyl-carrier-protein] synthase II: fabF.
14) 3-Oxodecanoyl-[acp] <=> (3R)-3-Hydroxydecanoyl-[acyl-carrier protein]. Reaction R04534.
15) (3R)-3-Hydroxydecanoyl-[acyl-carrier protein] <=> trans-Dec-2-enoyl-[acp]. (3R)-3-Hydroxydecanoyl-[acyl-carrier protein] <=> trans-Dec-2-enoyl-[acp] + H2O (R04535, EC 4.2.1.59). Catalysed by 3-hydroxyacyl-[acyl-carrier protein] dehydratase / trans-2-decenoyl-[acyl-carrier protein] isomerase: fabA; 3-hydroxyacyl-[acyl-carrier-protein] dehydratase: fabZ.
16) trans-Dec-2-enoyl-[acp] <=> Decanoyl-[acp]. Reaction R04961 or R04962.
17) Decanoyl-[acp] + Malonyl-[acyl-carrier protein] => 3-Oxododecanoyl-[acp]. Decanoyl-[acp] + Malonyl-[acyl-carrier protein] <=> 3-Oxododecanoyl-[acp] + CO2 + Acyl-carrier protein (R04963, EC 2.3.1.179, 2.3.1.41). Catalysed by 3-oxoacyl-[acyl-carrier-protein] synthase I: fabB; 3-oxoacyl-[acyl-carrier-protein] synthase II: fabF.
18) 3-Oxododecanoyl-[acp] <=> (3R)-3-Hydroxydodecanoyl-[acyl-carrier protein]. Reaction R04964.
19) (3R)-3-Hydroxydodecanoyl-[acyl-carrier protein] <=> trans-Dodec-2-enoyl-[acp]. (3R)-3-Hydroxydodecanoyl-[acyl-carrier protein] <=> trans-Dodec-2-enoyl-[acp] + H2O (R04965, EC 4.2.1.59). Catalysed by 3-hydroxyacyl-[acyl-carrier protein] dehydratase / trans-2-decenoyl-[acyl-carrier protein] isomerase: fabA; 3-hydroxyacyl-[acyl-carrier-protein] dehydratase: fabZ.
20) trans-Dodec-2-enoyl-[acp] <=> Dodecanoyl-[acyl-carrier protein]. Reaction R04724 or R04725.
21) Dodecanoyl-[acyl-carrier protein] + Malonyl-[acyl-carrier protein] => 3-Oxotetradecanoyl-[acp]. Dodecanoyl-[acyl-carrier protein] + Malonyl-[acyl-carrier protein] <=> 3-Oxotetradecanoyl-[acp] + CO2 + Acyl-carrier protein (R04726, EC 2.3.1.179, 2.3.1.41). Catalysed by 3-oxoacyl-[acyl-carrier-protein] synthase I: fabB; 3-oxoacyl-[acyl-carrier-protein] synthase II: fabF.
22) 3-Oxotetradecanoyl-[acp] <=> (3R)-3-Hydroxytetradecanoyl-[acyl-carrier protein]. Reaction R04566.
23) (3R)-3-Hydroxytetradecanoyl-[acyl-carrier protein] <=> trans-Tetradec-2-enoyl-[acp]. (3R)-3-Hydroxytetradecanoyl-[acyl-carrier protein] <=> trans-Tetradec-2-enoyl-[acp] + H2O (R04568, EC 4.2.1.59). Catalysed by 3-hydroxyacyl-[acyl-carrier protein] dehydratase / trans-2-decenoyl-[acyl-carrier protein] isomerase: fabA; 3-hydroxyacyl-[acyl-carrier-protein] dehydratase: fabZ.
24) trans-Tetradec-2-enoyl-[acp] <=> Tetradecanoyl-[acp]. Reaction R04966 or R04967.
25) Tetradecanoyl-[acp] + Malonyl-[acyl-carrier protein] => 3-Oxohexadecanoyl-[acp]. Tetradecanoyl-[acp] + Malonyl-[acyl-carrier protein] <=> 3-Oxohexadecanoyl-[acp] + CO2 + Acyl-carrier protein (R04968, EC 2.3.1.179, 2.3.1.41). Catalysed by 3-oxoacyl-[acyl-carrier-protein] synthase I: fabB; 3-oxoacyl-[acyl-carrier-protein] synthase II: fabF.
26) 3-Oxohexadecanoyl-[acp] <=> (3R)-3-Hydroxypalmitoyl-[acyl-carrier protein]. Reaction R04543.
27) (3R)-3-Hydroxypalmitoyl-[acyl-carrier protein] <=> trans-Hexadec-2-enoyl-[acp]. (3R)-3-Hydroxypalmitoyl-[acyl-carrier protein] <=> trans-Hexadec-2-enoyl-[acp] + H2O (R04544, EC 4.2.1.59). Catalysed by 3-hydroxyacyl-[acyl-carrier protein] dehydratase / trans-2-decenoyl-[acyl-carrier protein] isomerase: fabA; 3-hydroxyacyl-[acyl-carrier-protein] dehydratase: fabZ.
28) trans-Hexadec-2-enoyl-[acp] <=> Hexadecanoyl-[acp]. Reaction R04969 or R04970.

[Fatty acid biosynthesis, initiation (module M00082, partly present)]
1) Acetyl-CoA <=> Malonyl-CoA. ATP + Acetyl-CoA + HCO3- <=> ADP + Orthophosphate + Malonyl-CoA (R00742, EC 6.4.1.2). Catalysed by acetyl-CoA carboxylase, biotin carboxylase subunit: accC (RI845_02715); acetyl-CoA carboxylase carboxyl transferase subunit beta: accD (RI845_13090); acetyl-CoA carboxylase biotin carboxyl carrier protein: accB (RI845_02720).
2) Malonyl-CoA => Malonyl-[acyl-carrier protein]. Malonyl-CoA + Acyl-carrier protein <=> CoA + Malonyl-[acyl-carrier protein] (R01626, EC 2.3.1.39). Catalysed by [acyl-carrier-protein] S-malonyltransferase: fabD (RI845_07765).
3) From the substrate of step 1: Acetyl-CoA => Acetyl-[acyl-carrier protein]. Reaction R01624.
4) Acetyl-[acyl-carrier protein] + Malonyl-[acyl-carrier protein] => Acetoacetyl-[acp]. Reaction R04355 (fabB, fabF), as in step 1 of module M00083.
- Alternative to steps 3-4: Acetyl-CoA + Malonyl-[acyl-carrier protein] => Acetoacetyl-[acp]. Acetyl-CoA + Malonyl-[acyl-carrier protein] <=> Acetoacetyl-[acp] + CoA + CO2 (R10707, EC 2.3.1.180). Catalysed by 3-oxoacyl-[acyl-carrier-protein] synthase III: RI845_07760.

[Further reactions]
- Hexadecanoic acid => Palmitoyl-CoA. ATP + Hexadecanoic acid + CoA <=> AMP + Palmitoyl-CoA + Diphosphate (R01280, EC 6.2.1.3). Catalysed by long-chain-fatty-acid---CoA ligase: fadD (RI845_07130), RI845_13390.
- Acyl-[acyl-carrier protein] + Malonyl-[acyl-carrier protein] => 3-Oxoacyl-[acyl-carrier protein]. Acyl-[acyl-carrier protein] + Malonyl-[acyl-carrier protein] <=> 3-Oxoacyl-[acyl-carrier protein] + CO2 + Acyl-carrier protein (R02768, EC 2.3.1.179, 2.3.1.41). Catalysed by 3-oxoacyl-[acyl-carrier-protein] synthase I: fabB; 3-oxoacyl-[acyl-carrier-protein] synthase II: fabF.
- (3R)-3-Hydroxyacyl-[acyl-carrier protein] <=> trans-2,3-Dehydroacyl-[acyl-carrier protein]. (3R)-3-Hydroxyacyl-[acyl-carrier protein] <=> trans-2,3-Dehydroacyl-[acyl-carrier protein] + H2O (R10208, EC 4.2.1.59). Catalysed by 3-hydroxyacyl-[acyl-carrier protein] dehydratase / trans-2-decenoyl-[acyl-carrier protein] isomerase: fabA; 3-hydroxyacyl-[acyl-carrier-protein] dehydratase: fabZ.
- Hexadecanoyl-[acp] + Malonyl-[acyl-carrier protein] => 3-Oxostearoyl-[acp]. Hexadecanoyl-[acp] + Malonyl-[acyl-carrier protein] <=> 3-Oxostearoyl-[acp] + Acyl-carrier protein + CO2 (R07762, EC 2.3.1.179, 2.3.1.41). Catalysed by 3-oxoacyl-[acyl-carrier-protein] synthase I: fabB; 3-oxoacyl-[acyl-carrier-protein] synthase II: fabF.
- (3R)-3-Hydroxyoctadecanoyl-[acyl-carrier protein] <=> (2E)-Octadecenoyl-[acp]. (3R)-3-Hydroxyoctadecanoyl-[acyl-carrier protein] <=> (2E)-Octadecenoyl-[acp] + H2O (R07764, EC 2.3.1.-, 4.2.1.-). Catalysed by 3-hydroxyacyl-[acyl-carrier-protein] dehydratase: fabZ.
- trans-Dec-2-enoyl-[acp] <=> cis-Dec-3-enoyl-[acp] (R07639, EC 5.3.3.14). Catalysed by 3-hydroxyacyl-[acyl-carrier protein] dehydratase / trans-2-decenoyl-[acyl-carrier protein] isomerase: fabA.
- Long-chain fatty acid => Long-chain acyl-CoA. ATP + Long-chain fatty acid + CoA <=> AMP + Diphosphate + Long-chain acyl-CoA (R00390, EC 6.2.1.3). Catalysed by long-chain-fatty-acid---CoA ligase: fadD, RI845_13390.

[Modules complete in this genome]
- beta-Oxidation, acyl-CoA synthesis (M00086)
- Fatty acid biosynthesis, elongation (M00083)
